# Valine, leucine and isoleucine biosynthesis - Parabacteroides vesiculifaciens ASD2025
KEGG pathway pves00290
Organism: Parabacteroides vesiculifaciens ASD2025
Derived from the reference map by orthology, which does not show that the pathway is active here.
Only part of this genome's gene assignments is listed here.
Class: Metabolism > Amino acid metabolism

Reactions
  Pyruvate => (S)-2-Acetolactate. (S)-2-Acetolactate + CO2 <=> 2 Pyruvate (R00226, EC 2.2.1.6). Catalysed by acetolactate synthase I/III small subunit: ilvN (ACPYIV_11390).
  2-Oxobutanoate => (S)-2-Aceto-2-hydroxybutanoate. Pyruvate + 2-Oxobutanoate <=> (S)-2-Aceto-2-hydroxybutanoate + CO2 (R08648, EC 2.2.1.6). Catalysed by acetolactate synthase I/III small subunit: ilvN.
